NPVF
Organism: Bos taurus
Protein name: Pro-FMRFamide-related neuropeptide VF

Receptors in cell-cell communication lists:
- NPFFR1: listed by ConnectomeDB2025; inferred from the human pair; PMID 11481330
- NPFFR2: listed by ConnectomeDB2025; inferred from the human pair; PMID 11481330